Organism: Chara braunii
Source: MapMan bin assignment (PLAZA 5.0)

Genes assigned to this bin (2):
- CBR_g41622
- CBR_g49346

MapMan bin: Protein biosynthesis > aminoacyl-tRNA synthetase activities > cysteine-tRNA ligase
Identifier: 17.2.5
Parent bin: Protein biosynthesis > aminoacyl-tRNA synthetase activities
